A KEGG organism pathway
Organism: Physcomitrium patens (spreading earthmoss) (Eukaryotes > Plants > other Land plants > Mosses)
Genes are placed on KEGG's reference pathway by orthology. The organism may not use every step.

[Interactions and regulation (reference wiring, genes placed by orthology)]
- 112272648 [TRPO3] group (112272648 [TRPO3], 112288985 [TRPO3], 112290956 [TRPO3], 112287548 [TRPO3]) binds 112285081 [CPSF6_7]/112288940 [CPSF6_7].
- 112285081 [CPSF6_7]/112288940 [CPSF6_7] binds 112272648 [TRPO3] group.
- 112273483 [RAN] group (112273483 [RAN], 112273699 [RAN], 112276192 [RAN], 112276126 [RAN], 112286279 [RAN], 112292292 [RAN]) binds 112285513 [XPO1]/112287230 [XPO1].

[Genes]
- 112294858: deoxynucleoside triphosphate triphosphohydrolase SAMHD1 homolog isoform X1 [K22544; EC 3.1.5.-]
- 112273307: peptidyl-prolyl cis-trans isomerase Pin1-like [K09578; EC 5.2.1.8]
- 112287189: peptidyl-prolyl cis-trans isomerase Pin1-like [K09578; EC 5.2.1.8]
- 112285081: spidroin-2-like [K14398]
- 112288940: cleavage and polyadenylation specificity factor subunit 6-like [K14398]
- 112272648: uncharacterized protein LOC112272648 [K15436]
- 112288985: transportin MOS14-like [K15436]
- 112290956: transportin-3-like isoform X1 [K15436]
- 112287548: transportin MOS14-like [K15436]
- 112289617: histone acetyltransferase HAC1-like isoform X1 [K04498; EC 2.3.1.48]
- 112294042: histone acetyltransferase HAC1-like [K04498; EC 2.3.1.48]
- 112292754: histone acetyltransferase GCN5-like [K06062; EC 2.3.1.48]
- 112278823: cyclin-T1-4-like isoform X1 [K15188]
- 112278824: cyclin-T1-3-like isoform X1 [K15188]
- 112284685: cyclin-T1-3-like isoform X1 [K15188]
- 112286894: cyclin-T1-3-like [K15188]
- 112288616: cyclin-T1-3-like [K15188]
- 112283203: transcription elongation factor SPT4 homolog 2-like [K15171]
- 112277515: putative transcription elongation factor SPT5 homolog 1 isoform X1 [K15172]
- 112293743: putative transcription elongation factor SPT5 homolog 1 isoform X1 [K15172]
- 112285513: protein EXPORTIN 1A-like [K14290]
- 112287230: protein EXPORTIN 1A-like [K14290]
- 112273483: GTP-binding nuclear protein Ran1A-like [K07936]
- 112273699: GTP-binding nuclear protein Ran1A-like [K07936]
- 112276192: GTP-binding nuclear protein Ran1A-like [K07936]
- 112276126: GTP-binding nuclear protein Ran1A-like [K07936]
- 112286279: GTP-binding nuclear protein Ran1A [K07936]
- 112292292: GTP-binding nuclear protein Ran1A-like [K07936]
- 112278494: protein ELC-like [K12183]
- 112293628: protein ELC-like [K12183]
- 112278809: vacuolar protein sorting-associated protein 20 homolog 2-like [K12195]
- 112281888: vacuolar protein sorting-associated protein 32 homolog 1-like [K12194]
- 112280087: vacuolar protein sorting-associated protein 32 homolog 1-like [K12194]
- 112285904: vacuolar protein sorting-associated protein 32 homolog 1-like [K12194]
- 112289775: vacuolar protein sorting-associated protein 32 homolog 1-like [K12194]
- 112276362: vacuolar-sorting protein BRO1-like [K12200]
- 112285528: vacuolar-sorting protein BRO1-like [K12200]
- 112278780: protein SUPPRESSOR OF K(+) TRANSPORT GROWTH DEFECT 1-like isoform X1 [K12196]
- 112290262: protein SUPPRESSOR OF K(+) TRANSPORT GROWTH DEFECT 1-like [K12196]

Name of this pathway: Viral life cycle - HIV-1 - Physcomitrium patens (spreading earthmoss)
KEGG pathway ppp03250
Class: Genetic Information Processing > Information processing in viruses
